Nitrate reduction (assimilation) in Rubritalea squalenifaciens DSM 18772

Class: Nitrogen metabolism. Proteins placed by automatic annotation (unreviewed entries).

Other members. Genes: SAMN02745181_2957 (A0A1M6NT22)
